Organism: Musa acuminata
Source: MapMan bin assignment (PLAZA 5.0)

Genes assigned to this bin (1):
- Ma09_g08420

MapMan bin: Cell wall organisation > hemicellulose > mixed-linked glucan > D-glucan synthase (CSLH)
Identifier: 21.2.4.2
Parent bin: Cell wall organisation > hemicellulose > mixed-linked glucan
